L-arginine biosynthesis in Succiniclasticum ruminis DSM 9236

Class: Amino-acid biosynthesis. Proteins placed by automatic annotation (unreviewed entries).

Sub-pathway: N(2)-acetyl-L-ornithine from L-glutamate
Step 1 of 4: amino-acid N-acetyltransferase (EC 2.3.1.1); glutamate N-acetyltransferase (EC 2.3.1.35). Genes: argJ (SAMN05216245_11422, A0A1I2CSQ3)
  L-glutamate + acetyl-CoA = N-acetyl-L-glutamate + CoA + H(+) [RHEA:24292]
  N(2)-acetyl-L-ornithine + L-glutamate = N-acetyl-L-glutamate + L-ornithine [RHEA:15349]
Step 2 of 4: acetylglutamate kinase (EC 2.7.2.8). Genes: argB (SAMN05216245_11421, A0A1I2CQZ4)
  N-acetyl-L-glutamate + ATP = N-acetyl-L-glutamyl 5-phosphate + ADP [RHEA:14629]

Sub-pathway: carbamoyl phosphate from bicarbonate
Step 1 of 1: carbamoyl-phosphate synthase (glutamine-hydrolyzing) (EC 6.3.5.5). Genes: carA (SAMN05216245_10655, A0A1I2AMD7)
  hydrogencarbonate + L-glutamine + 2 ATP + H2O = carbamoyl phosphate + L-glutamate + 2 ADP + phosphate + 2 H(+) [RHEA:18633]
  L-glutamine + H2O = L-glutamate + NH4(+) [RHEA:15889]
Step 1 of 1: carbamoyl-phosphate synthase (glutamine-hydrolyzing) (EC 6.3.5.5); carbamoyl-phosphate synthase (ammonia) (EC 6.3.4.16). Genes: carB (SAMN05216245_10654, A0A1I2AK59)
  hydrogencarbonate + L-glutamine + 2 ATP + H2O = carbamoyl phosphate + L-glutamate + 2 ADP + phosphate + 2 H(+) [RHEA:18633]
  hydrogencarbonate + NH4(+) + 2 ATP = carbamoyl phosphate + 2 ADP + phosphate + 2 H(+) [RHEA:18029]

Sub-pathway: L-arginine from L-ornithine and carbamoyl phosphate
Step 2 of 3: argininosuccinate synthase (EC 6.3.4.5). Genes: argG (SAMN05216245_10310, A0A1I1YYR7)
  L-citrulline + L-aspartate + ATP = 2-(N(omega)-L-arginino)succinate + AMP + diphosphate + H(+) [RHEA:10932]
Step 3 of 3: argininosuccinate lyase (EC 4.3.2.1). Genes: argH (SAMN05216245_10311, A0A1I1YUB2)
  2-(N(omega)-L-arginino)succinate = fumarate + L-arginine [RHEA:24020]

Not placed at a step:
Other members. Genes: SAMN05216245_103161 (A0A1I1Z6R0), argR (SAMN05216245_10967, A0A1I2BMY2)
